A KEGG organism pathway
Organism: Demequina capsici (Prokaryotes > Bacteria > Actinomycetota > Demequina)
Projected from a reference pathway through KEGG orthologs, so not all of it need apply to this organism.

Genes:
RN607_13710: glycoside hydrolase family 30 beta sandwich domain-containing protein [K01201; EC 3.2.1.45]
hutH (RN607_10215): (GenBank) histidine ammonia-lyase [K01745; EC 4.3.1.3]

This pathway is Cornified envelope formation - Demequina capsici.
KEGG pathway dcp04382
Class: Organismal Systems > Development and regeneration
